Clusters of the STRING functional association network
Organism: Glutamicibacter arilaitensis Re117

Helicase-associated domain, and HRDC domain: hrpA, rpsA, AARI_RS10820, AARI_RS13665, hrpB
Mixed, incl. Polysaccharide transport, and SH3-like domain, bacterial-type: AARI_RS03545, AARI_RS06250, AARI_RS07370, AARI_RS07375, AARI_RS08775, AARI_RS18645, AARI_RS12205, AARI_RS12365, AARI_RS14055, AARI_RS14820, AARI_RS01795, AARI_RS07290, AARI_RS08200, AARI_RS08240, AARI_RS10185, AARI_RS12370
Mixed, incl. Polysaccharide transport, and Transposase, IS4-like: AARI_RS03545, AARI_RS06250, AARI_RS18645, AARI_RS12205, AARI_RS14055, AARI_RS01795, AARI_RS07290, AARI_RS08200, AARI_RS08240, AARI_RS10185
Mixed, incl. Translation release factor activity, and Transposase DDE domain: AARI_RS06250, AARI_RS18645, AARI_RS12205, AARI_RS14055, AARI_RS07290
Mostly uncharacterized, incl. Transglycosylase SLT domain, and TraD/TraG, TraM recognition site: AARI_RS18450, AARI_RS16095, AARI_RS16100, AARI_RS16105, AARI_RS18795, AARI_RS16115, AARI_RS16120, AARI_RS16125, AARI_RS16130, AARI_RS16135, AARI_RS18800, AARI_RS16145, AARI_RS16150
Mixed, incl. TraD/TraG, TraM recognition site, and CobQ/CobB/MinD/ParA nucleotide binding domain: AARI_RS16095, AARI_RS16100, AARI_RS16105, AARI_RS18795, AARI_RS16150
Mixed, incl. Toxin biosynthetic process, and CAAX-box protein maturation: AARI_RS14045, AARI_RS14050, AARI_RS14245, AARI_26560, AARI_RS19855
Mixed, incl. Bacterial mobilisation, and Endonuclease relaxase, MobA/VirD2: mobC, AARI_RS18785, AARI_RS16065, AARI_RS18790, AARI_30020
Mixed, incl. Mannosylation, and Class I-like SAM-dependent O-methyltransferase: AARI_RS09030, sigE, AARI_RS11745, AARI_RS17245, AARI_RS17250, AARI_RS17255, AARI_RS17260
Mixed, incl. Sortase family, and Collagen binding: AARI_RS00425, AARI_00190, AARI_RS01770, fimA, AARI_RS01780, AARI_RS01785, AARI_RS01790, AARI_02760, AARI_RS02170, AARI_RS02175, AARI_RS02870, AARI_RS02875, AARI_RS02880, AARI_RS11815, AARI_RS14205, AARI_RS14210
Collagen binding, and Sortase family: AARI_RS01770, fimA, AARI_RS01780, AARI_RS01785, AARI_RS01790
Mixed, incl. ABC-2 family transporter protein, and Subtilase family: AARI_RS02170, AARI_RS02175, AARI_RS02870, AARI_RS02875, AARI_RS02880, AARI_RS11815
Mostly uncharacterized, incl. Ether hydrolase activity, and Mechanosensitive ion channel MscS: AARI_RS05800, AARI_RS05805, AARI_RS11860, AARI_RS11865, AARI_RS11870, AARI_RS11875, AARI_RS11880, AARI_RS11885, AARI_RS20295, AARI_RS13440, AARI_RS19340
Mixed, incl. Ether hydrolase activity, and OsmC/Ohr family: AARI_RS11865, AARI_RS11870, AARI_RS11875, AARI_RS11880, AARI_RS11885
Mostly uncharacterized, incl. Protein oxidation, and Phospholipase/carboxylesterase/thioesterase: AARI_RS02670, AARI_RS02675, AARI_RS07710, AARI_RS07715, AARI_RS10800, AARI_RS10805, AARI_RS14650, AARI_RS14655, AARI_RS15575, AARI_RS15580, AARI_RS15585
Mixed, incl. Tetracycline resistance protein TetA/multidrug resistance protein MdtG, and Glycoprotein metabolic process: AARI_RS07710, AARI_RS07715, AARI_RS10800, AARI_RS10805, AARI_RS14650, AARI_RS14655
Mixed, incl. ATP-dependent RNA helicase DEAD-box, conserved site, and Potassium: AARI_RS06425, AARI_RS11690, AARI_RS11695, nnrD, AARI_RS13485
Mixed, incl. Protein oxidation, and Phospholipase/carboxylesterase/thioesterase: AARI_RS02670, AARI_RS02675, AARI_RS15575, AARI_RS15580, AARI_RS15585
Mixed, incl. Major Facilitator Superfamily, and ABC transporter transmembrane region: AARI_RS00870, AARI_RS00875, AARI_RS00880, AARI_RS00885, AARI_RS02860, AARI_RS02865, AARI_RS03335, proP, rpf, AARI_RS18915, AARI_RS03645, AARI_RS03650, AARI_RS04720, AARI_RS05675, AARI_RS18940, AARI_RS09555, dcp, AARI_RS09565, AARI_RS09930, AARI_RS09935, cydDC, cydB, cydA, AARI_RS10990, AARI_RS10995, proP-2, AARI_RS13760, AARI_RS14100, AARI_RS14375, AARI_RS14380, AARI_RS14525, AARI_RS14530, AARI_RS14760, AARI_RS14850, AARI_RS15540, AARI_RS16350, AARI_RS16670, AARI_RS16675, AARI_RS16680, AARI_RS17140, AARI_RS03165, AARI_RS04715, AARI_RS05680, AARI_RS15720, AARI_RS17645
Mostly uncharacterized, incl. ABC transporter transmembrane region, and Peptidase M15B: AARI_RS00870, AARI_RS00875, AARI_RS00880, AARI_RS00885, AARI_RS02860, AARI_RS02865, AARI_RS03335, rpf, AARI_RS18915, AARI_RS03645, AARI_RS03650, AARI_RS05675, AARI_RS18940, AARI_RS09555, dcp, AARI_RS09565, AARI_RS09930, AARI_RS09935, cydDC, cydB, cydA, AARI_RS10990, AARI_RS10995, AARI_RS13760, AARI_RS14100, AARI_RS14375, AARI_RS14380, AARI_RS14760, AARI_RS14850, AARI_RS15540, AARI_RS16350, AARI_RS16670, AARI_RS16675, AARI_RS16680, AARI_RS17140, AARI_RS03165, AARI_RS05680, AARI_RS15720, AARI_RS17645
Mixed, incl. ABC transporter transmembrane region, and Cytochrome complex: AARI_RS00870, AARI_RS00875, AARI_RS00880, AARI_RS00885, AARI_RS02860, AARI_RS02865, AARI_RS03645, AARI_RS03650, AARI_RS05675, AARI_RS09930, AARI_RS09935, cydDC, cydB, cydA, AARI_RS10990, AARI_RS10995, AARI_RS14375, AARI_RS14380, AARI_RS14850, AARI_RS15540, AARI_RS16350, AARI_RS17140, AARI_RS03165, AARI_RS05680, AARI_RS15720, AARI_RS17645
Mixed, incl. ABC transporter transmembrane region, and Cytochrome complex: AARI_RS00870, AARI_RS00875, AARI_RS00880, AARI_RS00885, AARI_RS02860, AARI_RS02865, cydDC, cydB, cydA, AARI_RS10990, AARI_RS10995, AARI_RS14375, AARI_RS14380, AARI_RS14850, AARI_RS15540, AARI_RS17140
Cytochrome complex, and ABC transporter transmembrane region: cydDC, cydB, cydA, AARI_RS14375, AARI_RS14380
Mixed, incl. Cell differentiation, and Helix_turn_helix, arabinose operon control protein: AARI_RS00870, AARI_RS00875, AARI_RS00880, AARI_RS00885, AARI_RS02860, AARI_RS02865, AARI_RS15540, AARI_RS17140
Mixed, incl. DDE transposase sub-family, and DDE transposase retroviral integrase sub-family: AARI_RS05675, AARI_RS16350, AARI_RS03165, AARI_RS05680, AARI_RS15720, AARI_RS17645
Mixed, incl. Peptidase M15B, and NlpC/P60 family: AARI_RS03335, rpf, AARI_RS18915, AARI_RS18940, AARI_RS13760, AARI_RS14100, AARI_RS14760, AARI_RS16670, AARI_RS16675, AARI_RS16680
Peptidase M15B, and CAAX-box protein maturation: AARI_RS18940, AARI_RS13760, AARI_RS16670, AARI_RS16675, AARI_RS16680
Major facilitator, sugar transporter-like, and Protein localization to organelle: proP, AARI_RS04720, AARI_RS14525, AARI_RS14530, AARI_RS04715
Mixed, incl. Transcription regulator HTH, LysR, and Thioredoxin-like superfamily: lysE, lysG, sugE, AARI_RS02025, AARI_RS02030, AARI_RS02765, AARI_RS02770, AARI_RS02775, AARI_RS02780, AARI_RS18445, AARI_RS04035, AARI_RS04040, AARI_RS04045, AARI_RS05115, AARI_RS07385, AARI_RS07390, bcp, AARI_RS07485, AARI_RS07945, AARI_RS09130, AARI_RS09755, AARI_RS09805, AARI_RS12260, AARI_RS14060, mgtE, AARI_RS14330, AARI_RS14335, AARI_RS14345, AARI_RS14350, AARI_RS14430, AARI_RS14785, AARI_RS14790, AARI_RS14795, AARI_RS15105, AARI_RS15110, AARI_RS15825, AARI_RS15845, AARI_29660, AARI_RS17485, AARI_RS17490, AARI_RS18885
Mixed, incl. Transcription regulator HTH, LysR, and DNA-binding HTH domain, TetR-type: lysE, lysG, sugE, AARI_RS18445, AARI_RS04035, AARI_RS04040, AARI_RS04045, AARI_RS05115, AARI_RS07945, AARI_RS09130, AARI_RS09755, AARI_RS09805, AARI_RS12260, AARI_RS14330, AARI_RS14335, AARI_RS14345, AARI_RS14350, AARI_RS14430, AARI_RS14785, AARI_RS14790, AARI_RS14795, AARI_RS15105, AARI_RS15110, AARI_RS15845, AARI_29660, AARI_RS17485, AARI_RS17490, AARI_RS18885
Transcription regulator HTH, LysR, and Major facilitator, sugar transporter-like: AARI_RS04035, AARI_RS04040, AARI_RS04045, AARI_RS05115, AARI_RS09805, AARI_RS14330, AARI_RS14335, AARI_RS14345, AARI_RS14350, AARI_RS14430, AARI_RS15105, AARI_RS15110, AARI_RS17485
Transcription regulator HTH, LysR: AARI_RS09805, AARI_RS14430, AARI_RS15105, AARI_RS15110, AARI_RS17485
Mostly uncharacterized, incl. Cell division site, and Domain of unknown function DUF1524: lysE, lysG, sugE, AARI_RS18445, AARI_RS07945, AARI_RS09130, AARI_RS09755, AARI_RS12260, AARI_RS14785, AARI_RS14790, AARI_RS14795, AARI_RS15845, AARI_29660, AARI_RS18885
Cell division site, and DNA-binding HTH domain, TetR-type: AARI_RS18445, AARI_RS12260, AARI_RS15845, AARI_29660, AARI_RS18885
Mixed, incl. LytR_cpsA_psr family, and LysE type translocator: lysE, lysG, sugE, AARI_RS07945, AARI_RS09130, AARI_RS09755
Mixed, incl. Protein alkylation, and Capsule organization: prfA, hemK, AARI_RS06935, AARI_RS06940, AARI_RS06945
Mixed, incl. Thioredoxin domain, and Magnesium ion transport: AARI_RS02025, AARI_RS02030, AARI_RS02765, AARI_RS02770, AARI_RS02775, AARI_RS02780, AARI_RS07385, AARI_RS07390, bcp, AARI_RS07485, AARI_RS14060, mgtE, AARI_RS15825
Mixed, incl. Thioredoxin domain, and Voltage-dependent anion channel: AARI_RS02765, AARI_RS02770, AARI_RS02775, AARI_RS02780, bcp, AARI_RS07485
Mostly uncharacterized, incl. Helix_turn_helix multiple antibiotic resistance protein, and Wadjet protein JetB: AARI_RS00825, AARI_RS01010, AARI_RS01965, AARI_RS19525, AARI_RS18390, AARI_RS01975, AARI_RS02680, AARI_RS02685, AARI_RS03530, AARI_RS03535, AARI_RS03540, AARI_RS05840, AARI_RS19185, rnj, AARI_RS06440, AARI_RS06445, orn, AARI_RS11520, AARI_22360, AARI_RS12740, trhO, AARI_RS13395, AARI_RS13400, AARI_RS14475, AARI_RS14480, AARI_RS14485, AARI_RS14865, AARI_RS14965, AARI_RS15075, AARI_RS15080, AARI_RS15090, AARI_RS15095, AARI_RS15100, cmr, AARI_RS18870, AARI_RS17795, AARI_RS17800, AARI_RS17810, AARI_RS12095, AARI_RS17130
Mostly uncharacterized, incl. Wadjet protein JetB, and Protein of unknown function DUF3375: AARI_RS00825, AARI_RS01010, AARI_RS01965, AARI_RS19525, AARI_RS18390, AARI_RS01975, AARI_RS02680, AARI_RS02685, AARI_RS03530, AARI_RS03535, AARI_RS03540, AARI_RS05840, AARI_RS06440, AARI_RS06445, AARI_RS12740, AARI_RS14475, AARI_RS14480, AARI_RS14485, AARI_RS14865, AARI_RS14965, cmr, AARI_RS18870, AARI_RS17795, AARI_RS17800, AARI_RS17810, AARI_RS17130
